MapMan bin: Phytohormone action > cytokinin > biosynthesis > cytokinin phosphoribohydrolase
Species: Davidia involucrata
Database: MapMan bin assignment (PLAZA 5.0)
Identifier: 11.4.1.2
Parent bin: Phytohormone action > cytokinin > biosynthesis

Genes assigned to this bin (13):
- Dinv09349
- Dinv12329
- Dinv13455
- Dinv14151
- Dinv22879
- Dinv28004
- Dinv31830
- Dinv31924
- Dinv32728
- Dinv35760
- Dinv39580
- Dinv41895
- Dinv43436
